# Drug metabolism - cytochrome P450 - Paramormyrops kingsleyae
KEGG pathway pki00982
Organism: Paramormyrops kingsleyae (Eukaryotes > Animals > Fishes > other Teleostei)
Projected from a reference pathway through KEGG orthologs, so not all of it need apply to this organism.
Class: Metabolism > Xenobiotics biodegradation and metabolism

## Reactions
  Morphine (BAN) => Morphine-3-glucuronide. Morphine + UDP-glucuronate <=> Morphine-3-glucuronide + UDP (R08262, EC 2.4.1.17). Catalysed by glucuronosyltransferase: 111839405, 111839406, 111839733, 111841104, 111841106, 111858344.
  Morphine (BAN) => Morphine-6-glucuronide. Morphine + UDP-glucuronate <=> Morphine-6-glucuronide + UDP (R08263, EC 2.4.1.17). Catalysed by glucuronosyltransferase: 111839405, 111839406, 111839733, 111841104, 111841106, 111858344.
  Codeine (USP) => Codeine-6-glucuronide. UDP-glucuronate + Codeine <=> UDP + Codeine-6-glucuronide (R08261, EC 2.4.1.17). Catalysed by glucuronosyltransferase: 111839405, 111839406, 111839733, 111841104, 111841106, 111858344.
  Tamoxifen (INN) => Tamoxifen N-oxide. Tamoxifen + Oxygen + NADPH + H+ <=> Tamoxifen N-oxide + NADP+ + H2O (R08266, EC 1.14.13.8). Catalysed by dimethylaniline monooxygenase (N-oxide forming) / hypotaurine monooxygenase: 111834796, 111834799, 111834879.
  Aldophosphamide => 4-Glutathionyl cyclophosphamide. Aldophosphamide + Glutathione <=> 4-Glutathionyl cyclophosphamide + H2O (R08280, EC 2.5.1.18). Catalysed by glutathione S-transferase: 111834315, 111842062, 111842063, gstr (111846877), mgst2 (111847327), mgst3a (111847513), mgst1 (111851871), gstt2 (111852736), gsta.1 (111852807), 111858733, 111858740, gstt1a (111858750), mgst3b (111859643); glutathione S-transferase kappa 1: gstk1 (111833969); glutathione S-transferase P: 111832815, gstp1.2 (111835465).
  Aldophosphamide => Alcophosphamide. Aldophosphamide + NADH + H+ <=> Alcophosphamide + NAD+ (R08281, EC 1.1.1.1). Catalysed by S-(hydroxymethyl)glutathione dehydrogenase / alcohol dehydrogenase: 111841237, 111849379, adh5 (111849381), 111849384.
  Aldophosphamide => Carboxyphosphamide. Aldophosphamide + NAD+ + H2O <=> Carboxyphosphamide + NADH + H+ (R08282, EC 1.2.1.5). Catalysed by aldehyde dehydrogenase (NAD(P)+): aldh3b1 (111843252), aldh3b4 (111854869).
  Aldophosphamide => Carboxyphosphamide. Aldophosphamide + NADP+ + H2O <=> Carboxyphosphamide + NADPH + H+ (R08283, EC 1.2.1.5). Catalysed by aldehyde dehydrogenase (NAD(P)+): aldh3b1, aldh3b4.
  2-Phenyl-1,3-propanediol monocarbamate => 3-Carbamoyl-2-phenylpropionaldehyde. 2-Phenyl-1,3-propanediol monocarbamate + NAD+ <=> 3-Carbamoyl-2-phenylpropionaldehyde + NADH + H+ (R08306, EC 1.1.1.1). Catalysed by S-(hydroxymethyl)glutathione dehydrogenase / alcohol dehydrogenase: 111841237, 111849379, adh5, 111849384.
  3-Carbamoyl-2-phenylpropionaldehyde => 3-Carbamoyl-2-phenylpropionic acid. 3-Carbamoyl-2-phenylpropionaldehyde + NAD+ + H2O <=> 3-Carbamoyl-2-phenylpropionic acid + NADH + H+ (R08307, EC 1.2.1.5). Catalysed by aldehyde dehydrogenase (NAD(P)+): aldh3b1, aldh3b4.
  4-Hydroxy-5-phenyltetrahydro-1,3-oxazin-2-one => 5-Phenyl-1,3-oxazinane-2,4-dione. 4-Hydroxy-5-phenyltetrahydro-1,3-oxazin-2-one + NAD+ <=> 5-Phenyl-1,3-oxazinane-2,4-dione + NADH + H+ (R08310, EC 1.1.1.1). Catalysed by S-(hydroxymethyl)glutathione dehydrogenase / alcohol dehydrogenase: 111841237, 111849379, adh5, 111849384.
  Didemethylcitalopram => Citalopram aldehyde. Didemethylcitalopram + H2O + Oxygen <=> Citalopram aldehyde + Ammonia + Hydrogen peroxide (R08348, EC 1.4.3.4). Catalysed by monoamine oxidase: 111833215, maoa (111838215), 111859861.
  Citalopram aldehyde => Citalopram propionic acid. Citalopram aldehyde + H2O + Oxygen <=> Citalopram propionic acid + Hydrogen peroxide (R08349, EC 1.2.3.1). Catalysed by aldehyde oxidase: aox6 (111856671).
  Demethylcitalopram => Citalopram aldehyde. Demethylcitalopram + Oxygen + H2O <=> Citalopram aldehyde + Methylamine + Hydrogen peroxide (R08347, EC 1.4.3.4). Catalysed by monoamine oxidase: 111833215, maoa, 111859861.
  Citalopram (USP/INN) => Citalopram aldehyde. Citalopram + Oxygen + H2O <=> Citalopram aldehyde + Dimethylamine + Hydrogen peroxide (R08346, EC 1.4.3.4). Catalysed by monoamine oxidase: 111833215, maoa, 111859861.
